L-arginine biosynthesis in Amycolatopsis antarctica

Class: Amino-acid biosynthesis. Proteins placed by automatic annotation (unreviewed entries).

Sub-pathway: N(2)-acetyl-L-ornithine from L-glutamate
Step 1 of 4: amino-acid N-acetyltransferase (EC 2.3.1.1); glutamate N-acetyltransferase (EC 2.3.1.35). Genes: argJ (CFN78_27145, A0A263CXL7)
  L-glutamate + acetyl-CoA = N-acetyl-L-glutamate + CoA + H(+) [RHEA:24292]
  N(2)-acetyl-L-ornithine + L-glutamate = N-acetyl-L-glutamate + L-ornithine [RHEA:15349]
Step 2 of 4: acetylglutamate kinase (EC 2.7.2.8). Genes: argB (CFN78_27140, A0A263CYA0)
  N-acetyl-L-glutamate + ATP = N-acetyl-L-glutamyl 5-phosphate + ADP [RHEA:14629]
Step 3 of 4: N-acetyl-gamma-glutamyl-phosphate reductase (EC 1.2.1.38). Genes: argC (CFN78_27150, A0A263CXD0)
  N-acetyl-L-glutamate 5-semialdehyde + phosphate + NADP(+) = N-acetyl-L-glutamyl 5-phosphate + NADPH + H(+) [RHEA:21588]
Step 4 of 4: acetylornithine transaminase (EC 2.6.1.11). Genes: argD (CFN78_27135, A0A263CVD3)
  N(2)-acetyl-L-ornithine + 2-oxoglutarate = N-acetyl-L-glutamate 5-semialdehyde + L-glutamate [RHEA:18049]

Sub-pathway: carbamoyl phosphate from bicarbonate
Step 1 of 1: carbamoyl-phosphate synthase (glutamine-hydrolyzing) (EC 6.3.5.5). Genes: carA (CFN78_12280, A0A263D6H2)
  hydrogencarbonate + L-glutamine + 2 ATP + H2O = carbamoyl phosphate + L-glutamate + 2 ADP + phosphate + 2 H(+) [RHEA:18633]
  L-glutamine + H2O = L-glutamate + NH4(+) [RHEA:15889]
Step 1 of 1: carbamoyl-phosphate synthase (glutamine-hydrolyzing) (EC 6.3.5.5); carbamoyl-phosphate synthase (ammonia) (EC 6.3.4.16). Genes: carB (CFN78_12275, A0A263D3F0)
  hydrogencarbonate + L-glutamine + 2 ATP + H2O = carbamoyl phosphate + L-glutamate + 2 ADP + phosphate + 2 H(+) [RHEA:18633]
  hydrogencarbonate + NH4(+) + 2 ATP = carbamoyl phosphate + 2 ADP + phosphate + 2 H(+) [RHEA:18029]

Sub-pathway: L-arginine from L-ornithine and carbamoyl phosphate
Step 2 of 3: argininosuccinate synthase (EC 6.3.4.5). Genes: argG (CFN78_27120, A0A263CVD5)
  L-citrulline + L-aspartate + ATP = 2-(N(omega)-L-arginino)succinate + AMP + diphosphate + H(+) [RHEA:10932]
Step 3 of 3: argininosuccinate lyase (EC 4.3.2.1). Genes: argH (CFN78_27115, A0A263CVB9)
  2-(N(omega)-L-arginino)succinate = fumarate + L-arginine [RHEA:24020]

Not placed at a step:
Other members. Genes: argR (CFN78_27125, A0A263CVB6)
